One subsystem of Schizosaccharomyces_pombe (Yeast-Species-GEMs, models), a genome-scale metabolic model of Schizosaccharomyces pombe: 30 reactions and 6 genes.

1. 3-oxoacyl-ACP reductase (3-hydroxybutanoyl-ACP), EC 1.1.1.100
   H+ + NADPH + acetoacetyl-ACP -> NADP(+) + 3-hydroxybutanoyl-ACP  (mitochondrion)
   Genes: FABG_SCHPO

2. 3-oxoacyl-ACP reductase (3-hydroxyhexanoyl-ACP), EC 1.1.1.100
   H+ + NADPH + 3-oxo-hexanoyl-ACP -> NADP(+) + 3-hydroxyhexanoyl-ACP  (mitochondrion)
   Genes: FABG_SCHPO

3. 3-oxoacyl-ACP reductase (3-hydroxyoctanoyl-ACP), EC 1.1.1.100
   H+ + NADPH + 3-oxo-octanoyl-ACP -> NADP(+) + 3-hydroxyoctanoyl-ACP  (mitochondrion)
   Genes: FABG_SCHPO

4. B-ketoacyl-CoA reductase ((S)-3-hydroxytetradecanoyl-CoA), EC 1.1.1.330
   H+ + 3-oxotetradecanoyl-CoA + NADPH -> NADP(+) + (S)-3-hydroxytetradecanoyl-CoA  (endoplasmic reticulum membrane)
   Genes: MKAR_SCHPO

5. B-hydroxyacyl-CoA dehydratase (trans-tetradec-2-enoyl-CoA), EC 4.2.1.134
   (S)-3-hydroxytetradecanoyl-CoA <-> H2O + trans-tetradec-2-enoyl-CoA  (endoplasmic reticulum membrane)
   Genes: HACD_SCHPO

6. trans-2-enoyl-CoA reductase (n-C14:0CoA), EC 1.3.1.93
   H+ + NADPH + trans-tetradec-2-enoyl-CoA -> myristoyl-CoA + NADP(+)  (endoplasmic reticulum membrane)
   Genes: YN67_SCHPO

7. B-ketoacyl-CoA reductase ((S)-3-hydroxypalmitoyl-CoA), EC 1.1.1.330
   H+ + 3-oxopalmitoyl-CoA + NADPH -> NADP(+) + (S)-3-hydroxypalmitoyl-CoA  (endoplasmic reticulum membrane)
   Genes: MKAR_SCHPO

8. B-hydroxyacyl-CoA dehydratase (trans-hexadec-2-enoyl-CoA), EC 4.2.1.134
   (S)-3-hydroxypalmitoyl-CoA <-> H2O + trans-hexadec-2-enoyl-CoA  (endoplasmic reticulum membrane)
   Genes: HACD_SCHPO

9. trans-2-enoyl-CoA reductase (n-C16:0CoA), EC 1.3.1.93
   H+ + NADPH + trans-hexadec-2-enoyl-CoA -> palmitoyl-CoA + NADP(+)  (endoplasmic reticulum membrane)
   Genes: YN67_SCHPO

10. elongase II (3-oxooctadecanoyl-CoA), EC 2.3.1.199
   malonyl-CoA + H+ + palmitoyl-CoA -> CO2 + CoA + 3-oxooctadecanoyl-CoA  (endoplasmic reticulum membrane)
   Genes: ELOH1_SCHPO

11. B-ketoacyl-CoA reductase (3-hydroxyoctadecanoyl-CoA), EC 1.1.1.330
   H+ + 3-oxooctadecanoyl-CoA + NADPH -> NADP(+) + 3-hydroxyoctadecanoyl-CoA  (endoplasmic reticulum membrane)
   Genes: MKAR_SCHPO

12. B-hydroxyacyl-CoA dehydratase (trans-octadec-2-enoyl-CoA), EC 4.2.1.134
   3-hydroxyoctadecanoyl-CoA <-> H2O + trans-octadec-2-enoyl-CoA  (endoplasmic reticulum membrane)
   Genes: HACD_SCHPO

13. trans-2-enoyl-CoA reductase (n-C18:0CoA), EC 1.3.1.93
   H+ + NADPH + trans-octadec-2-enoyl-CoA -> stearoyl-CoA + NADP(+)  (endoplasmic reticulum membrane)
   Genes: YN67_SCHPO

14. elongase II or III (3-oxoicosanoyl-CoA), EC 2.3.1.199
   malonyl-CoA + H+ + stearoyl-CoA -> CO2 + CoA + 3-oxoicosanoyl-CoA  (endoplasmic reticulum membrane)
   Genes: ELOH1_SCHPO

15. B-ketoacyl-CoA reductase (3-hydroxyicosanoyl-CoA), EC 1.1.1.330
   H+ + 3-oxoicosanoyl-CoA + NADPH -> NADP(+) + 3-hydroxyicosanoyl-CoA  (endoplasmic reticulum membrane)
   Genes: MKAR_SCHPO

16. B-hydroxyacyl-CoA dehydratase (trans-icos-2-enoyl-CoA), EC 4.2.1.134
   3-hydroxyicosanoyl-CoA <-> H2O + trans-icos-2-enoyl-CoA  (endoplasmic reticulum membrane)
   Genes: HACD_SCHPO

17. trans-2-enoyl-CoA reductase (n-C20:0CoA), EC 1.3.1.93
   H+ + NADPH + trans-icos-2-enoyl-CoA -> icosanoyl-CoA + NADP(+)  (endoplasmic reticulum membrane)
   Genes: YN67_SCHPO

18. elongase II or III (3-oxodocosanoyl-CoA), EC 2.3.1.199
   malonyl-CoA + H+ + icosanoyl-CoA -> CO2 + CoA + 3-oxodocosanoyl-CoA  (endoplasmic reticulum membrane)
   Genes: ELOH1_SCHPO

19. B-ketoacyl-CoA reductase (3-hydroxydocosanoyl-CoA), EC 1.1.1.330
   H+ + 3-oxodocosanoyl-CoA + NADPH -> NADP(+) + 3-hydroxydocosanoyl-CoA  (endoplasmic reticulum membrane)
   Genes: MKAR_SCHPO

20. B-hydroxyacyl-CoA dehydratase (trans-docos-2-enoyl-CoA), EC 4.2.1.134
   3-hydroxydocosanoyl-CoA <-> H2O + trans-docos-2-enoyl-CoA  (endoplasmic reticulum membrane)
   Genes: HACD_SCHPO

21. trans-2-enoyl-CoA reductase (n-C22:0CoA), EC 1.3.1.93
   H+ + NADPH + trans-docos-2-enoyl-CoA -> docosanoyl-CoA + NADP(+)  (endoplasmic reticulum membrane)
   Genes: YN67_SCHPO

22. elongase II or III (3-oxotetracosanoyl-CoA), EC 2.3.1.199
   malonyl-CoA + H+ + docosanoyl-CoA -> CO2 + CoA + 3-oxotetracosanoyl-CoA  (endoplasmic reticulum membrane)
   Genes: ELOH1_SCHPO

23. B-ketoacyl-CoA reductase (3-hydroxytetracosanoyl-CoA), EC 1.1.1.330
   H+ + 3-oxotetracosanoyl-CoA + NADPH -> NADP(+) + 3-hydroxytetracosanoyl-CoA  (endoplasmic reticulum membrane)
   Genes: MKAR_SCHPO

24. B-hydroxyacyl-CoA dehydratase (trans-tetracos-2-enoyl-CoA), EC 4.2.1.134
   3-hydroxytetracosanoyl-CoA <-> H2O + trans-tetracos-2-enoyl-CoA  (endoplasmic reticulum membrane)
   Genes: HACD_SCHPO

25. trans-2-enoyl-CoA reductase (n-C24:0CoA), EC 1.3.1.93
   H+ + NADPH + trans-tetracos-2-enoyl-CoA -> tetracosanoyl-CoA + NADP(+)  (endoplasmic reticulum membrane)
   Genes: YN67_SCHPO

26. stearoyl-CoA desaturase (n-C18:0CoA -> n-C18:1CoA), ER membrane, EC 1.14.19.1
   H+ + stearoyl-CoA + oxygen + NADH -> 2 H2O + NAD + oleoyl-CoA  (endoplasmic reticulum membrane)
   Genes: ACO1_SCHPO

27. palmitoyl-CoA desaturase (n-C16:0CoA -> n-C16:1CoA), ER membrane, EC 1.14.19.1
   H+ + palmitoyl-CoA + oxygen + NADH -> 2 H2O + palmitoleoyl-CoA(4-) + NAD  (endoplasmic reticulum membrane)
   Genes: ACO1_SCHPO

28. B-ketoacyl-CoA reductase ((S)-3-hydroxyhexacosanoyl-CoA), EC 1.1.1.330
   H+ + 3-oxohexacosanoyl-CoA + NADPH -> NADP(+) + (S)-3-hydroxyhexacosanoyl-CoA  (endoplasmic reticulum membrane)
   Genes: MKAR_SCHPO

29. B-hydroxyacyl-CoA dehydratase (trans-hexacos-2-enoyl-CoA), EC 4.2.1.134
   (S)-3-hydroxyhexacosanoyl-CoA <-> H2O + trans-hexacos-2-enoyl-CoA  (endoplasmic reticulum membrane)
   Genes: HACD_SCHPO

30. trans-2-enoyl-CoA reductase (n-C26:0CoA), EC 1.3.1.93
   H+ + NADPH + trans-hexacos-2-enoyl-CoA -> NADP(+) + hexacosanoyl-CoA  (endoplasmic reticulum membrane)
   Genes: YN67_SCHPO

Genes: FABG_SCHPO, ELOH1_SCHPO, MKAR_SCHPO, HACD_SCHPO, YN67_SCHPO, ACO1_SCHPO

Subsystem: Biosynthesis of unsaturated fatty acids